Protein lipoylation via endogenous pathway in Amycolatopsis decaplanina DSM 44594

Class: Protein modification. Proteins placed by automatic annotation (unreviewed entries).

Sub-pathway: protein N(6)-(lipoyl)lysine from octanoyl-[acyl-carrier-protein]
Step 1 of 2: lipoyl(octanoyl) transferase (EC 2.3.1.181). Genes: lipB (H074_09650, M2YI42)
  octanoyl-[ACP] + L-lysyl-[protein] = N(6)-octanoyl-L-lysyl-[protein] + holo-[ACP] + H(+) [RHEA:17665]
Step 2 of 2: lipoyl synthase (EC 2.8.1.8). Genes: lipA (H074_17693, M2ZBZ5), lipA (H074_09620, M2ZLZ2)
  [[Fe-S] cluster scaffold protein carrying a second [4Fe-4S](2+) cluster] + N(6)-octanoyl-L-lysyl-[protein] + 2 oxidized [2Fe-2S]-[ferredoxin] + 2 S-adenosyl-L-methionine + 4 H(+) = [[Fe-S] cluster scaffold protein] + N(6)-[(R)-dihydrolipoyl]-L-lysyl-[protein] + 4 Fe(3+) + 2 hydrogen sulfide + 2 5'-deoxyadenosine + 2 L-methionine + 2 reduced [2Fe-2S]-[ferredoxin] [RHEA:16585]
